PAN2: predicted functional interactions
Reactome functional interaction network. Organism: Homo sapiens.

- PAN2 has a predicted functional interaction (classifier score) with CNOT6 (0.88), HSPA8 (0.89), LSM1 (0.93), LSM6 (0.89), SNRPD2 (0.89).